One subsystem of Path2Models BMID000000142829, a genome-scale metabolic model of Methanosaeta harundinacea (strain 6Ac): 2 reactions and 2 genes.
The model assigns no subsystems; reactions are grouped by the KEGG pathway of their KEGG reaction, so a group may be only a fragment of its pathway. Arrows are two-way because the pipeline did not curate directions.

1. acetyl-CoA:demethylphosphinothricin N-acetyltransferase, EC 2.3.1.-
   H(+) + CoA + N-acetyl demethylphosphinothricin <=> acetyl-CoA(4-) + demethyl-phosphinothricin  (intracellular)
   Genes: MHAR_RS02475
   KEGG R08871

2. alpha-D-Ribose-1,2-cyclic-phosphate-5-phosphate + H2O <=> D-Ribose 1,5-bisphosphate, EC 3.1.4.55
   kegg_C20440 + H2O <=> alpha-D-ribose 1,5-bisphosphate  (intracellular)
   Genes: MHAR_RS05220
   KEGG R10205

Genes: MHAR_RS02475, MHAR_RS05220

Subsystem: Phosphonate and phosphinate metabolism